Lipoprotein biosynthesis (diacylglyceryl transfer) in Corallococcus sicarius

Class: Protein modification. Proteins placed by automatic annotation (unreviewed entries).

Member: phosphatidylglycerol--prolipoprotein diacylglyceryl transferase (EC 2.5.1.145). Genes: lgt (D7X12_40400, A0A3A8M9S5)
  L-cysteinyl-[prolipoprotein] + a 1,2-diacyl-sn-glycero-3-phospho-(1'-sn-glycerol) = an S-1,2-diacyl-sn-glyceryl-L-cysteinyl-[prolipoprotein] + sn-glycerol 1-phosphate + H(+) [RHEA:56712]
